Propanoate degradation in Nocardioides lianchengensis

Class: Organic acid metabolism. Proteins placed by automatic annotation (unreviewed entries).

Member: aconitate hydratase (EC 4.2.1.3). Genes: SAMN05421872_105167 (A0A1G6R879)
  citrate = D-threo-isocitrate [RHEA:10336]
Member: 3-isopropylmalate dehydratase (EC 4.2.1.33). Genes: leuC (SAMN05421872_103261, A0A1G6NHL0)
  (2R,3S)-3-isopropylmalate = (2S)-2-isopropylmalate [RHEA:32287]
